Exchange and demand reactions in unclassified Clostridiales Family XIII. Incertae Sedis (metagenomic species pangenome msp_1291)
Subsystem of Gut microbiome atlas model msp_1291, a genome-scale metabolic model of unclassified Clostridiales Family XIII. Incertae Sedis (metagenomic species pangenome msp_1291). It holds 121 reactions.

Boundary reactions, boundary, both ways: Cl-; Cu2+; Mg; Ca2+; H2O; H2; Fe2+; fe3; L-Alanine; L-Arginine; L-Asparagine; L-Aspartate; L-Cysteine; L-Glutamate; L-Glutamine; L-Histidine; L-Isoleucine; L-Leucine; L-Lysine; L-Methionine; L-Phenylalanine; L-Threonine; L-Tryptophan; L-Tyrosine; L-Valine; Glycine; L-Proline; Mn2+; Co2+; Folate; H+; Zn2+; L-Serine.

Boundary reactions, boundary, closed by default: Sulfate; NH3; Nitrite; O2; H2S; BIOT; Cytidine; Cytosine; D-Alanine; Deoxyguanosine; Deoxyinosine; Deoxyuridine; Glycerol; GSH; Guanine; Homocysteine; L-Inositol; Ornithine; PPi; XAN; (R)-3-Hydroxybutanoate; 5'-Deoxyadenosine; BET; Citrate; Cys-Gly; Dulcose; Glycolaldehyde; Methanol; PM; Putrescine; Sorbitol; Spermidine; Taurine; Thiamin; TRHL; Adenine; Nicotinamide; D-Glutamate; Nitrate; Siroheme; Menaquinone 7; 2-Demethylmenaquinone 8; Menaquinone 8; Ubiquinone-8; ABEE; Nicotinamide ribonucleotide; 1,2-Diacyl-sn-glycerol dioctadecanoyl; Oxalate; L-Fucose; H2O2; NO; Sulfite.

Boundary reactions, boundary, leaves the system: Biomass; Butyrate; D-Lactate; Ethanol; Formate; L-Lactate; Propionate; CO2; Acetate; Succinate; Acetaldehyde; Acetoacetate; Formaldehyde; Fumarate; indol; Isovaleric acid.

Boundary reactions, boundary, enters the system: Phosphate; D-Glucose; Adenosine; AMP; Deoxyadenosine; D-Ribose; Heme; HYXN; Inosine; L-Arabinose; Maltose; Niacin; Pyridoxal; Riboflavin; Thymidine; Uracil; Uridine; PAN; D-Fructose; Starch.